Oxidative phosphorylation - Citrobacter portucalensis
KEGG pathway cpot00190
Organism: Citrobacter portucalensis (Prokaryotes > Bacteria > Enterobacteria > Citrobacter)
Derived from the reference map by orthology, which does not show that the pathway is active here.
Class: Metabolism > Energy metabolism

[Reactions]
  Succinate + Quinone => Fumarate + Hydroquinone. Quinone + Succinate <=> Hydroquinone + Fumarate (R02164, EC 1.3.5.1). Catalysed by succinate dehydrogenase flavoprotein subunit: sdhA (FOB25_04130); succinate dehydrogenase iron-sulfur subunit: FOB25_04125; succinate dehydrogenase cytochrome b subunit: sdhC (FOB25_04140); succinate dehydrogenase membrane anchor subunit: sdhD (FOB25_04135); succinate dehydrogenase flavoprotein subunit: frdA (FOB25_09005); succinate dehydrogenase iron-sulfur subunit: FOB25_09010; succinate dehydrogenase subunit C: frdC (FOB25_09015); succinate dehydrogenase subunit D: frdD (FOB25_09020).
  Ubiquinone + NADH + H+ => Ubiquinol + NAD+. Ubiquinone + NADH + H+ + 4 H+ <=> Ubiquinol + NAD+ + 4 H+ (R11945, EC 7.1.1.2). Catalysed by NADH-quinone oxidoreductase subunit A: nuoA (FOB25_18850); NADH-quinone oxidoreductase subunit B: FOB25_18855; NADH-quinone oxidoreductase subunit E: nuoE (FOB25_18865); NADH-quinone oxidoreductase subunit F: nuoF (FOB25_18870); NADH-quinone oxidoreductase subunit G: nuoG (FOB25_18875); NADH-quinone oxidoreductase subunit H: nuoH (FOB25_18880); NADH-quinone oxidoreductase subunit I: nuoI (FOB25_18885); NADH-quinone oxidoreductase subunit J: nuoJ (FOB25_18890); NADH-quinone oxidoreductase subunit K: nuoK (FOB25_18895); NADH-quinone oxidoreductase subunit L: nuoL (FOB25_18900); NADH-quinone oxidoreductase subunit M: nuoM (FOB25_18905); NADH-quinone oxidoreductase subunit N: nuoN (FOB25_18910); NADH-quinone oxidoreductase subunit C/D: nuoC (FOB25_18860).

[Other genes on the map]
  petA (FOB25_02890): ubiquinol-cytochrome c reductase iron-sulfur subunit [K00411; EC 7.1.1.8]
  cydX (FOB25_03985): cytochrome bd-I oxidase subunit CydX [K00424; EC 7.1.1.7]
  cydA (FOB25_03995): cytochrome ubiquinol oxidase subunit I [K00425; EC 7.1.1.7]
  appC (FOB25_06295): cytochrome bd-II oxidase subunit 1 [K00425; EC 7.1.1.7]
  FOB25_23045: cytochrome ubiquinol oxidase subunit I [K00425; EC 7.1.1.7]
  FOB25_03990: cytochrome d ubiquinol oxidase subunit II [K00426; EC 7.1.1.7]
  FOB25_06300: cytochrome d ubiquinol oxidase subunit II [K00426; EC 7.1.1.7]
  cydB (FOB25_23040): cytochrome d ubiquinol oxidase subunit II [K00426; EC 7.1.1.7]
  ppk1 (FOB25_17995): polyphosphate kinase 1 [K00937; EC 2.7.4.1]
  FOB25_08685: inorganic diphosphatase [K01507; EC 3.6.1.1]
  FOB25_23320: inorganic diphosphatase [K01507; EC 3.6.1.1]
  atpB (FOB25_11285): F0F1 ATP synthase subunit A [K02108]
  atpF (FOB25_11295): F-type H+-transporting ATPase subunit b [K02109]
  atpE (FOB25_11290): F-type H+-transporting ATPase subunit c [K02110]
  atpA (FOB25_11305): F0F1 ATP synthase subunit alpha [K02111; EC 7.1.2.2, 7.2.2.1]
  atpD (FOB25_11315): F0F1 ATP synthase subunit beta [K02112; EC 7.1.2.2, 7.2.2.1]
  atpH (FOB25_11300): F-type H+-transporting ATPase subunit delta [K02113]
  atpC (FOB25_11320): F-type H+-transporting ATPase subunit epsilon [K02114]
  atpG (FOB25_11310): F-type H+-transporting ATPase subunit gamma [K02115]
  cyoE (FOB25_05635): protoheme IX farnesyltransferase [K02257; EC 2.5.1.141]
  FOB25_05615: cytochrome o ubiquinol oxidase subunit II [K02297; EC 7.1.1.3]
  FOB25_05620: cytochrome o ubiquinol oxidase subunit I [K02298; EC 7.1.1.3]
  FOB25_01920: NAD(P)/FAD-dependent oxidoreductase [K03885; EC 1.6.5.9]
  FOB25_12470: NAD(P)/FAD-dependent oxidoreductase [K03885; EC 1.6.5.9]
  FOB25_22955: manganese-dependent inorganic pyrophosphatase [K15986; EC 3.6.1.1]
  cbdX (FOB25_06305): cytochrome bd-II oxidase subunit CbdX [K22501; EC 7.1.1.7]

[Modules complete in this genome]
  Fumarate reductase, prokaryotes (M00150)
  Cytochrome bd ubiquinol oxidase (M00153)
  NADH:quinone oxidoreductase, prokaryotes (M00144)
  Succinate dehydrogenase, prokaryotes (M00149)
  Cytochrome bc1 complex respiratory unit (M00151)
  F-type ATPase, prokaryotes and chloroplasts (M00157)
